Organism: Streptomyces boncukensis. Proteins placed by automatic annotation (unreviewed entries).

Sub-pathway: GDP-L-fucose from GDP-alpha-D-mannose
Step 2 of 2: GDP-L-fucose synthase (EC 1.1.1.271). Genes: fcl (G5C65_27260, A0A6G4X368)
  GDP-beta-L-fucose + NADP(+) = GDP-4-dehydro-alpha-D-rhamnose + NADPH + H(+) [RHEA:18885]

Pathway: GDP-L-fucose biosynthesis via de novo pathway (nucleotide-sugar biosynthesis) in Streptomyces boncukensis.
